16bestgem Saccharina latissima FEMALE, a genome-scale metabolic model of Saccharina latissima: subsystems with one or two reactions (part 9 of 12)

- oleoyl-CoA + 1-oleoyl-sn-glycerol 3-phosphate → bisoleoyl phosphatidate + CoA in the cytosol. RXN-15043, encoded by (S_latissima_F_contig56_13322_1) or (S_latissima_F_contig492_12442_1) or (S_latissima_F_contig175_4816_1 and S_latissima_F_contig175_4815_1) or (S_latissima_F_contig623_14046_1) or (S_latissima_F_contig83_16169_1) or (S_latissima_F_contig44_11760_1) or (S_latissima_F_contig998_17658_1) or (S_latissima_F_contig2231_6876_1) or (S_latissima_F_contig132_2436_1) or (S_latissima_F_contig90_16837_1) or (S_latissima_F_contig175_4815_1) or (S_latissima_F_contig1732_4763_1) or (S_latissima_F_contig157_3928_1) or (S_latissima_F_contig295_9086_1) or (S_latissima_F_contig175_4816_1) or (S_latissima_F_contig90_16838_1 and S_latissima_F_contig90_16837_1) or (S_latissima_F_contig132_2437_1) or (S_latissima_F_contig90_16838_1 and S_latissima_F_contig90_16837_1 and S_latissima_F_contig90_16839_1) or (S_latissima_F_contig1477_3436_1 and S_latissima_F_contig1138_1150_1) or (S_latissima_F_contig2231_6876_1 and S_latissima_F_contig132_2437_1 and S_latissima_F_contig132_2436_1) or (S_latissima_F_contig90_16839_1) or (S_latissima_F_contig351_10315_1) or (S_latissima_F_contig723_15112_1) or (S_latissima_F_contig184_5243_1) or (S_latissima_F_contig16_4102_1).
- bisoleoyl phosphatidate + H2O → 1-oleoyl-sn-glycerol 3-phosphate + oleate + H+ in the cytosol. phospholipase A2, encoded by (S_latissima_F_contig525_12992_1) or (S_latissima_F_contig132_2437_1) or (S_latissima_F_contig850_16394_1) or (S_latissima_F_contig1865_5322_1) or (S_latissima_F_contig998_17658_1) or (S_latissima_F_contig572_13504_1) or (S_latissima_F_contig132_2436_1) or (S_latissima_F_contig378_10730_1) or (S_latissima_F_contig2231_6876_1) or (S_latissima_F_contig1346_2559_1) or (S_latissima_F_contig144_3193_1) or (S_latissima_F_contig41_11292_1) or (S_latissima_F_contig373_10667_1) or (S_latissima_F_contig2231_6876_1 and S_latissima_F_contig132_2437_1 and S_latissima_F_contig132_2436_1).
Subsystem: phospholipid remodeling (phosphatidate, yeast)

- palmitoyl-CoA + 2 a ferrocytochrome b5 + dioxygen + 2 H+ → (11Z)-hexadecenoyl-CoA + 2 a ferricytochrome b5 + 2 H2O in the cytosol. palmitoyl-CoA Z11-desaturase, encoded by (S_latissima_F_contig401_11148_1) or (S_latissima_F_contig1654_4372_1) or (S_latissima_F_contig576_13529_1).
Subsystem: bombykol biosynthesis

- (2Z)-2-aminobut-2-enoate → 2-iminobutanoate in the cytosol. RXN-15121, no gene assigned.
Subsystem: L-methionine degradation II

- (2Z)-2-aminobut-2-enoate → 2-iminobutanoate in the cytosol. RXN-15121, no gene assigned.
- glutathione + hypoglycin A → hypoglycin B + L-cysteinylglycine in the cytosol. RXN-9157, encoded by S_latissima_F_contig361_10495_1.
Subsystem: hypoglycin biosynthesis

- (2Z)-2-aminobut-2-enoate → 2-iminobutanoate in the cytosol. RXN-15121, no gene assigned.
Subsystem: L-threonine degradation I

- 2-aminoprop-2-enoate → 2-iminopropanoate in the cytosol. RXN-15124, no gene assigned.
Subsystem: felinine and 3-methyl-3-sulfanylbutan-1-ol biosynthesis

- 2-aminoprop-2-enoate → 2-iminopropanoate in the cytosol. RXN-15124, no gene assigned.
Subsystem: L-serine degradation

- 2-aminoprop-2-enoate → 2-iminopropanoate in the cytosol. RXN-15124, no gene assigned.
Subsystem: D-serine degradation

- 2-aminoprop-2-enoate → 2-iminopropanoate in the cytosol. RXN-15124, no gene assigned.
Subsystem: L-cysteine degradation II

- 2-aminoprop-2-enoate → 2-iminopropanoate in the cytosol. RXN-15124, no gene assigned.
Subsystem: L-tryptophan degradation II (via pyruvate)

- UDP-N-acetyl-α-D-glucosamine + a [protein]-(L-serine/L-threonine) → UDP + a [protein] N-acetyl-β-D-glucosaminy-(L-serine/L-threonine) + H+ in the cytosol. RXN-15205, encoded by (S_latissima_F_contig224_6899_1) or (S_latissima_F_contig432_11692_1) or (S_latissima_F_contig432_11693_1) or (S_latissima_F_contig497_12478_1) or (S_latissima_F_contig591_13673_1) or (S_latissima_F_contig357_10408_1) or (S_latissima_F_contig1034_309_1) or (S_latissima_F_contig690_14713_1) or (S_latissima_F_contig1051_448_1) or (S_latissima_F_contig720_15094_1) or (S_latissima_F_contig2005_6021_1) or (S_latissima_F_contig1474_3425_1) or (S_latissima_F_contig1599_4085_1).
Subsystem: protein O-[N-acetyl]-glucosylation

- a sphingosine ceramide + a phosphatidylcholine → an N-acyl-sphingosylphosphorylcholine + a 1,2-diacyl-sn-glycerol in the cytosol. ceramide:phosphatidylcholine cholinephosphotransferase, encoded by (S_latissima_F_contig1521_3659_1 and S_latissima_F_contig321_9750_1) or (S_latissima_F_contig359_10446_1).
- an N-acyl-sphingosylphosphorylcholine + H2O → a sphingosine ceramide + phosphocholine + H+ in the cytosol. Sphingomyelin cholinephosphohydrolase, encoded by (S_latissima_F_contig985_17570_1) or (S_latissima_F_contig262_8196_1).
Subsystem: sphingolipid biosynthesis (mammals)

- a sphingosine ceramide + a phosphatidylcholine → an N-acyl-sphingosylphosphorylcholine + a 1,2-diacyl-sn-glycerol in the cytosol. ceramide:phosphatidylcholine cholinephosphotransferase, encoded by (S_latissima_F_contig1521_3659_1 and S_latissima_F_contig321_9750_1) or (S_latissima_F_contig359_10446_1).
- an N-acyl-sphingosylphosphorylcholine + H2O → a sphingosine ceramide + phosphocholine + H+ in the cytosol. Sphingomyelin cholinephosphohydrolase, encoded by (S_latissima_F_contig985_17570_1) or (S_latissima_F_contig262_8196_1).
Subsystem: sphingomyelin metabolism

- 3-benzyl-3,6 -bis(cysteinylglycine)- 6-(hydroxymethyl)-diketopiperazine + 2 H2O → 3-benzyl-3,6 -bis(cysteinyl)- 6-(hydroxymethyl)-diketopiperazine + 2 glycine in the cytosol. RXN-15682, encoded by (S_latissima_F_contig760_15451_1 and S_latissima_F_contig760_15450_1) or (S_latissima_F_contig760_15450_1) or (S_latissima_F_contig760_15451_1).
- 3-benzyl-3,6 -dithio-6-(hydroxymethyl)-diketopiperazine + dioxygen → 3-benzyl-3,6 -disulfide-6-(hydroxymethyl)-diketopiperazine + hydrogen peroxide in the cytosol. FAD-dependent 3-benzyl-3,6 -dithio-6-(hydroxymethyl)-diketopiperazine dithiol oxidase, encoded by (S_latissima_F_contig94_17132_1) or (S_latissima_F_contig193_5621_1) or (S_latissima_F_contig2425_7618_1) or (S_latissima_F_contig381_10826_1) or (S_latissima_F_contig22_6760_1) or (S_latissima_F_contig1004_57_1) or (S_latissima_F_contig140_2967_1) or (S_latissima_F_contig2425_7619_1).
Subsystem: gliotoxin biosynthesis

- a menaquinone + sn-glycerol 3-phosphate → a menaquinol + glycerone phosphate in the cytosol. RXN-15740, encoded by (S_latissima_F_contig1333_2504_1) or (S_latissima_F_contig283_8831_1) or (S_latissima_F_contig25_7849_1) or (S_latissima_F_contig1085_689_1) or (S_latissima_F_contig988_17586_1 and S_latissima_F_contig988_17587_1).
Subsystem: nitrate reduction IX (dissimilatory)

- a menaquinone + sn-glycerol 3-phosphate → a menaquinol + glycerone phosphate in the cytosol. RXN-15740, encoded by (S_latissima_F_contig1333_2504_1) or (S_latissima_F_contig283_8831_1) or (S_latissima_F_contig25_7849_1) or (S_latissima_F_contig1085_689_1) or (S_latissima_F_contig988_17586_1 and S_latissima_F_contig988_17587_1).
Subsystem: glycerol-3-phosphate to hydrogen peroxide electron transport

- nitrite + a reduced cytochrome c551 + 2 H+ ⇌ an oxidized cytochrome c551 + nitric oxide + H2O in the extracellular. RXN-15838, encoded by (S_latissima_F_contig569_13440_1) or (S_latissima_F_contig1192_1512_1) or (S_latissima_F_contig9_16779_1) or (S_latissima_F_contig1120_1007_1).
Subsystem: nitrate reduction I (denitrification)

- a linear malto-oligosaccharide + H2O → β-maltose in the cytosol. RXN-15909, encoded by (S_latissima_F_contig147_3384_1) or (S_latissima_F_contig1521_3657_1).
- maltose + H2O → 2 D-glucopyranose in the cytosol. alpha-D-Glucoside glucohydrolase, encoded by (S_latissima_F_contig1065_545_1) or (S_latissima_F_contig55_13224_1) or (S_latissima_F_contig598_13750_1).
Subsystem: starch degradation I

- 1-[18-hydroxyoeoyl]-2-[18-hydroxy-lioleoyl]-sn-glycerol 3-phosphate + H2O → 1-[18-hydroxyoeoyl]-2-[18-hydroxy-linoleoyl]-sn-glycerol + phosphate in the cytosol. RXN-16121, encoded by (S_latissima_F_contig984_17558_1) or (S_latissima_F_contig909_16901_1 and S_latissima_F_contig909_16902_1) or (S_latissima_F_contig1357_2639_1) or (S_latissima_F_contig956_17287_1) or (S_latissima_F_contig182_5133_1) or (S_latissima_F_contig52_12904_1) or (S_latissima_F_contig909_16899_1 and S_latissima_F_contig909_16901_1 and S_latissima_F_contig909_16902_1) or (S_latissima_F_contig956_17287_1 and S_latissima_F_contig182_5133_1).
Subsystem: stigma estolide biosynthesis

- 3-(4-deoxy-β-D-gluc-4-enuronosyl)-N-acetyl-D-glucosamine + H2O → 4-deoxy-L-threo-hex-4-enopyranuronate + N-Acetyl-D-glucosamine in the cytosol. RXN-16485, encoded by (S_latissima_F_contig554_13279_1) or (S_latissima_F_contig402_11169_1).
Subsystem: hyaluronan degradation

- S-sulfinatoglutathione + H2O → glutathione + sulfite + H+ in the cytosol. RXN-16574, no gene assigned.
Subsystem: sulfide oxidation III (to sulfite)

- S-sulfinatoglutathione + H2O → glutathione + sulfite + H+ in the cytosol. RXN-16574, no gene assigned.
Subsystem: sulfur oxidation I (aerobic)

- ω-saturated C55 dolichol phosphate + GDP-α-D-mannose → β-D-mannosyl-(C55 ω-saturated dolichyl phosphate) + GDP in the cytosol. dolichyl-phosphate beta-D-mannosyltransferase, encoded by (S_latissima_F_contig796_15846_1) or (S_latissima_F_contig432_11686_1) or (S_latissima_F_contig172_4716_1).
Subsystem: protein N-glycosylation (Haloferax volcanii)

- an L-cysteinyl-[tRNACys] + H2O → L-cysteine + a tRNACys + H+ in the cytosol. RXN-16637, encoded by (S_latissima_F_contig189_5416_1) or (S_latissima_F_contig1068_568_1) or (S_latissima_F_contig701_14867_1) or (S_latissima_F_contig554_13273_1 and S_latissima_F_contig554_13272_1) or (S_latissima_F_contig498_12500_1) or (S_latissima_F_contig1253_1925_1).
Subsystem: L-cysteine biosynthesis II (tRNA-dependent)

- a [3-mercaptopyruvate sulfurtransferase]-S-sulfanyl-L-cysteine + a 5-taurinomethyluridine in tRNA + ATP + a reduced two electron carrier → a 5-taurinomethyl-2-thiouridine in tRNA + a [3-mercaptopyruvate sulfurtransferase]-L-cysteine + AMP + diphosphate + an oxidized electron carrier + H+ in the cytosol. RXN-16821, encoded by S_latissima_F_contig83_16169_1.
Subsystem: tRNA-uridine 2-thiolation (mammalian mitochondria)

- 4 3-hydroxy-4-methyl-anthranilate pentapeptide lactone + 3 dioxygen → 2 actinomycin D + 6 H2O in the cytosol. RXN-17067, encoded by S_latissima_F_contig72_15075_1.
Subsystem: actinomycin D biosynthesis

- geranyl diphosphate + H2O → geranyl monophosphate + phosphate + H+ in the cytosol. RXN-17104, encoded by S_latissima_F_contig3130_9576_1.
Subsystem: geraniol biosynthesis (cytosol)

- epoxypheophorbide a + H2O → red chlorophyll catabolite in the cytosol. RXN-17253, no gene assigned.
Subsystem: chlorophyll a degradation I

- epoxypheophorbide a + H2O → red chlorophyll catabolite in the cytosol. RXN-17253, no gene assigned.
Subsystem: chlorophyll a degradation II

- bacteriochlorophyllide b + geranylgeranyl diphosphate + H+ → geranylgeranyl bacteriochlorophyllide b + diphosphate in the cytosol. RXN-17480, encoded by S_latissima_F_contig441_11810_1.
Subsystem: bacteriochlorophyll b biosynthesis

- protoheme + 3 dioxygen + 6 a reduced ferredoxin [iron-sulfur] cluster + 8 H+ → (Z,Z)-biliverdin-IX α + Fe2+ + carbon monoxide + 6 an oxidized ferredoxin [iron-sulfur] cluster + 3 H2O in the cytosol. RXN-17523, encoded by S_latissima_F_contig2736_8533_1.
Subsystem: phycoviolobilin biosynthesis

- protoheme + 3 dioxygen + 6 a reduced ferredoxin [iron-sulfur] cluster + 8 H+ → (Z,Z)-biliverdin-IX α + Fe2+ + carbon monoxide + 6 an oxidized ferredoxin [iron-sulfur] cluster + 3 H2O in the cytosol. RXN-17523, encoded by S_latissima_F_contig2736_8533_1.
Subsystem: heme degradation II

- protoheme + 3 dioxygen + 6 a reduced ferredoxin [iron-sulfur] cluster + 8 H+ → (Z,Z)-biliverdin-IX α + Fe2+ + carbon monoxide + 6 an oxidized ferredoxin [iron-sulfur] cluster + 3 H2O in the cytosol. RXN-17523, encoded by S_latissima_F_contig2736_8533_1.
Subsystem: phycoerythrobilin biosynthesis II

- protoheme + 3 dioxygen + 6 a reduced ferredoxin [iron-sulfur] cluster + 8 H+ → (Z,Z)-biliverdin-IX α + Fe2+ + carbon monoxide + 6 an oxidized ferredoxin [iron-sulfur] cluster + 3 H2O in the cytosol. RXN-17523, encoded by S_latissima_F_contig2736_8533_1.
Subsystem: phycocyanobilin biosynthesis

- protoheme + 3 dioxygen + 6 a reduced ferredoxin [iron-sulfur] cluster + 8 H+ → (Z,Z)-biliverdin-IX α + Fe2+ + carbon monoxide + 6 an oxidized ferredoxin [iron-sulfur] cluster + 3 H2O in the cytosol. RXN-17523, encoded by S_latissima_F_contig2736_8533_1.
Subsystem: phytochromobilin biosynthesis

- 1,1-dihydroxypropan-2-one → methylglyoxal + H2O in the cytosol. RXN-17626, no gene assigned.
Subsystem: acetone degradation I (to methylglyoxal)

- glyphosate + dioxygen + H2O → (aminomethyl)phosphonate + glyoxylate + hydrogen peroxide in the cytosol. RXN-17951, encoded by S_latissima_F_contig381_10824_1.
Subsystem: glyphosate degradation II

- CMP-N-acetyl-β-neuraminate + a ganglioside GA1 → CMP + H+ + a ganglioside GM1b in the cytosol. RXN-18287, encoded by predicted_UNPIN0197CG0020_vs_S-latissima_F_contig1328.
Subsystem: ganglio-series glycosphingolipids biosynthesis

- CMP-N-acetyl-β-neuraminate + SSEA-3 → SSEA-4 + CMP + H+ in the cytosol. RXN-18299, encoded by predicted_UNPIN0197CG0020_vs_S-latissima_F_contig1328.
Subsystem: globo-series glycosphingolipids biosynthesis

- ATP + 3-methylbutanoate + CoA → diphosphate + AMP + 3-methylbutanoyl-CoA in the cytosol. RXN-18446, encoded by (S_latissima_F_contig522_12947_1) or (S_latissima_F_contig52_12903_1) or (S_latissima_F_contig3244_9831_1).
Subsystem: lupulone and humulone biosynthesis

- ATP + isobutanoate + CoA → diphosphate + AMP + isobutanoyl-CoA in the cytosol. RXN-18447, encoded by (S_latissima_F_contig522_12947_1) or (S_latissima_F_contig52_12903_1) or (S_latissima_F_contig3244_9831_1).
Subsystem: colupulone and cohumulone biosynthesis

- ATP + 2-methylbutanoate + CoA → diphosphate + AMP + (2S)-2-methylbutanoyl-CoA in the cytosol. RXN-18448, encoded by (S_latissima_F_contig522_12947_1) or (S_latissima_F_contig52_12903_1) or (S_latissima_F_contig3244_9831_1).
Subsystem: adlupulone and adhumulone biosynthesis

- a ubiquinol [cytosol] + 2 an oxidized [NapC protein] [extracellular] → a ubiquinone [cytosol] + 2 H+ [extracellular] + 2 a reduced [NapC protein] [extracellular]. ubiquinol-cytochrome-c reductase, encoded by (S_latissima_F_contig950_17256_1) or (S_latissima_F_contig783_15719_1) or (S_latissima_F_contig1094_757_1) or (S_latissima_F_contig1585_4006_1) or (S_latissima_F_contig2072_6265_1) or (S_latissima_F_contig2822_8815_1) or (S_latissima_F_contig256_8034_1 and S_latissima_F_contig256_8033_1) or (S_latissima_F_contig1308_2329_1 and S_latissima_F_contig2822_8816_1 and S_latissima_F_contig2822_8815_1) or (S_latissima_F_contig651_14295_1).
- a ubiquinone + sn-glycerol 3-phosphate → a ubiquinol + glycerone phosphate in the cytosol. sn-glycerol 3-phosphate:ubiquinone oxidoreductase, encoded by (S_latissima_F_contig1333_2504_1) or (S_latissima_F_contig283_8831_1) or (S_latissima_F_contig1085_689_1) or (S_latissima_F_contig25_7849_1) or (S_latissima_F_contig988_17586_1 and S_latissima_F_contig988_17587_1).
Subsystem: nitrate reduction X (dissimilatory, periplasmic)

- D-erythronate + NAD+ → 2-dehydro-D-erythronate + NADH + H+ in the cytosol. RXN-18591, encoded by predicted_SJ21018_vs_S-latissima_F_contig56.
Subsystem: D-erythronate degradation II

- a menaquinol [cytosol] + 2 an oxidized [NrfB protein] [extracellular] → a menaquinone [cytosol] + 2 a reduced [NrfB protein] [extracellular] + 2 H+ [extracellular]. ubiquinol-cytochrome-c reductase, encoded by (S_latissima_F_contig1585_4006_1) or (S_latissima_F_contig783_15719_1) or (S_latissima_F_contig950_17256_1) or (S_latissima_F_contig1094_757_1) or (S_latissima_F_contig2072_6265_1) or (S_latissima_F_contig2822_8815_1) or (S_latissima_F_contig256_8034_1 and S_latissima_F_contig256_8033_1) or (S_latissima_F_contig1308_2329_1 and S_latissima_F_contig2822_8816_1 and S_latissima_F_contig2822_8815_1) or (S_latissima_F_contig651_14295_1).
Subsystem: formate to nitrite electron transfer

- a thiocarboxylated [SAMP] C-terminal glycine + a uridine34 in tRNA + ATP + H2O → a [SAMP] C-terminal glycine + a 2-thiouridine34 in tRNA + AMP + diphosphate + 2 H+ in the cytosol. RXN-18693, encoded by S_latissima_F_contig83_16169_1.
- cyclic pyranopterin phosphate + 2 a thiocarboxylated [SAMP] C-terminal glycine + H2O → 2 a [SAMP] C-terminal glycine + molybdopterin + 4 H+ in the cytosol. RXN-18694, encoded by S_latissima_F_contig155_3816_1.
Subsystem: protein SAMPylation and SAMP-mediated thiolation

- an [E2 NEDD8-conjugating enzyme]-S-[NEDD8-protein]-yl-L-cysteine + a [cullin]-L-lysine → an [E2 NEDD8-conjugating enzyme]-L-cysteine + a [cullin]-N6-[NEDD8-protein]-yl-L-lysine + H+ in the cytosol. RXN-18740, encoded by (S_latissima_F_contig717_15044_1) or (S_latissima_F_contig209_6339_1).
Subsystem: protein NEDDylation

- a [SoxY protein]-S-disulfanyl-L-cysteine + 3 H2O + 6 an oxidized c-type cytochrome → a [SoxY protein]-S-sulfosulfanyl-L-cysteine + 6 a reduced c-type cytochrome + 6 H+ in the cytosol. RXN-18798, encoded by (S_latissima_F_contig228_7020_1) or (S_latissima_F_contig723_15114_1).
Subsystem: thiosulfate oxidation III (multienzyme complex)

- 2 hydroquinone + dioxygen → 2 1,4-benzoquinone + 2 H2O in the cytosol. Hydroquinone:oxygen oxidoreductase, encoded by (S_latissima_F_contig288_8952_1) or (S_latissima_F_contig97_17451_1).
Subsystem: firefly bioluminescence

- 3,4-didehydrorhodopin → myxocoxanthin in the cytosol. RXN-19178, encoded by S_latissima_F_contig17_4577_1.
Subsystem: flexixanthin biosynthesis

- 2 cob(II)alamin-[corrinoid adenosyltranferase] + a [reduced flavoprotein] → 2 H+ + 2 cob(I)alamin-[corrinoid adenosyltranferase] + an [oxidized flavoprotein] in the cytosol. RXN-19334, no gene assigned.
- 2 cob(I)alamin + an [oxidized flavoprotein] + 2 H+ → 2 cob(II)alamin + a [reduced flavoprotein] in the cytosol. RXN-19341, no gene assigned.
Subsystem: adenosylcobalamin salvage from cobalamin

- a [reduced flavoprotein] + 2 [corrinoid adenosyltranferase]-cob(II)inamide → an [oxidized flavoprotein] + 2 H+ + 2 [corrinoid adenosyltranferase]-cob(I)inamide in the cytosol. RXN-19338, no gene assigned.
Subsystem: adenosylcobinamide-GDP salvage from cobinamide I

- a [reduced flavoprotein] + 2 [corrinoid adenosyltranferase]-cob(II)inamide → an [oxidized flavoprotein] + 2 H+ + 2 [corrinoid adenosyltranferase]-cob(I)inamide in the cytosol. RXN-19338, no gene assigned.
Subsystem: adenosylcobinamideGDP salvage from cobinamide II

- a 1-acyl,2-oleoyl-sn-glycerol + CDP-choline → a 1-acyl-2-oleoyl-sn-glycero-3-phosphocholine + CMP + H+ in the cytosol. diacylglycerol cholinephosphotransferase, encoded by (S_latissima_F_contig1011_137_1) or (S_latissima_F_contig1534_3744_1) or (S_latissima_F_contig760_15456_1).
Subsystem: ricinoleate biosynthesis

- S-(6-hydroxy-4-methylhexan-4-yl)-L-cysteine + H2O → 3-methyl-3-sulfanylhexan-1-ol + pyruvate + ammonium in the cytosol. RXN-19544, encoded by (S_latissima_F_contig324_9821_1) or (S_latissima_F_contig10_21_1) or (S_latissima_F_contig321_9740_1 and S_latissima_F_contig321_9739_1) or (S_latissima_F_contig928_17044_1) or (S_latissima_F_contig61_13922_1 and S_latissima_F_contig61_13924_1).
Subsystem: S-(6-hydroxy-4-methylhexan-4-yl)-L-cysteinylglycine degradation

- L-glutamate + (S)-2-aminobutanoate + ATP → γ-L-glutamyl-(S)-2-aminobutanoate + ADP + phosphate + H+ in the cytosol. RXN-20400, encoded by (S_latissima_F_contig1329_2471_1) or (S_latissima_F_contig126_1972_1) or (S_latissima_F_contig126_1972_1 and S_latissima_F_contig1329_2471_1).
- glycine + γ-L-glutamyl-(S)-2-aminobutanoate + ATP → ophthalmate + ADP + phosphate + H+ in the cytosol. RXN-20401, encoded by predicted_SJ10036_vs_S-latissima_F_contig1491;predicted_Ec_18_004530_1_vs_S-latissima_F_contig1491;predicted_E_crouaniorum_2c_M_contig24_7165_1_vs_S-latissima_F_contig1491;predicted_D_dichotoma_M_contig92_19932_1_vs_S-latissima_F_contig1491;predicted_UNPIN0206CG0170_vs_S-latissima_F_contig1491;predicted_F_serratus_M_contig949_20820_1_vs_S-latissima_F_contig1491;predicted_D_herbacea_M_contig230_6266_1_vs_S-latissima_F_contig1491;predicted_P_littoralis_Contig152_9_1_vs_S-latissima_F_contig1491;predicted_Ecto_sp6_S_contig24_7364_1_vs_S-latissima_F_contig1491;predicted_P_lacustris_contig105_474_1_vs_S-latissima_F_contig1491;predicted_A_nodosum_M_contig296_2_1_vs_S-latissima_F_contig1491;predicted_E_siliculosus_1a_M_contig72_15429_1_vs_S-latissima_F_contig1491.
Subsystem: ophthalmate biosynthesis

- malonyl-CoA + a holo [BryU acyl-carrier protein] → CoA + a malonyl-[BryU acyl-carrier protein] in the cytosol. RXN-20481, encoded by S_latissima_F_contig25_7841_1.
- malonyl-CoA + a holo [BryP acyl-carrier protein] → a malonyl-[BryP acyl-carrier protein] + CoA in the cytosol. RXN-20482, encoded by S_latissima_F_contig25_7841_1.
Subsystem: bryostatin biosynthesis

- malonyl-CoA + a holo [PedD acyl-carrier protein] → CoA + a malonyl-[PedD acyl-carrier protein] in the cytosol. RXN-20490, encoded by S_latissima_F_contig25_7841_1.
- malonyl-CoA + a holo [PedN acyl-carrier protein] → CoA + a malonyl[PedN acyl-carrier protein] in the cytosol. RXN-20498, encoded by S_latissima_F_contig25_7841_1.
Subsystem: pederin biosynthesis

- ATP + lipid A disaccharide (P. putida) → lipid IVA (P. putida) + ADP + H+ in the cytosol. RXN-20784, encoded by S_latissima_F_contig967_17434_1.
- a (3R)-3-hydroxydodecanoyl-[acp] + UDP-3-O-[(3R)-3-hydroxydecanoyl]-α-D-glucosamine → UDP-2-N-[(3R)-3-hydroxydodecanoyl]-3-O-[(3R)-3-hydroxydecanoyl]-α-D-glucosamine + a soluble [acyl-carrier protein] + H+ in the cytosol. RXN-20787, encoded by predicted_SJ13427_vs_S-latissima_F_contig1448.
Subsystem: lipid IVA biosynthesis (P. putida)

- keto-D-fructose + L-lysine → N6-(D-glucosyl)-L-lysine + H2O in the cytosol. RXN-20900, no gene assigned.
Subsystem: fructosyllysine and glucosyllysine metabolism

- arsenous acid + 3 glutathione → arsenic triglutathione + 3 H2O in the cytosol. RXN-21019, no gene assigned.
Subsystem: arsenite methylation (bacterial)

- arsenous acid + 3 glutathione → arsenic triglutathione + 3 H2O in the cytosol. RXN-21019, no gene assigned.
Subsystem: arsenic detoxification (mammals)

- chlorophyllide a2 + phytyl diphosphate + H+ ⇌ chlorophyll a2 + diphosphate in the cytosol. RXN-21286, encoded by S_latissima_F_contig441_11810_1.
Subsystem: chlorophyll a2 biosynthesis

- chlorophyllide b2 + phytyl diphosphate + 2 H+ → chlorophyll b2 + diphosphate in the cytosol. RXN-21291, encoded by (S_latissima_F_contig441_11810_1) or (S_latissima_F_contig312_9550_1).
Subsystem: chlorophyll b2 biosynthesis

- dehydroascorbate + H2O → 2,3-didehydro-L-gulonate in the cytosol. L-Dehydroascorbate lactonohydrolase, no gene assigned.
Subsystem: L-ascorbate degradation V

- L-cysteine + a [bis(guanylyl molybdopterin) cofactor chaperone]-L-cysteine → L-alanine + a [bis(guanylyl molybdopterin) cofactor chaperone]-S-sulfanyl-L-cysteine in the cytosol. IscS, encoded by (S_latissima_F_contig1162_1297_1) or (S_latissima_F_contig129_2185_1) or (S_latissima_F_contig1286_2155_1).
Subsystem: bis(guanylyl molybdopterin) cofactor sulfurylation

- N-β-aspartyl-L-arginine + H2O → L-aspartate + L-arginine in the cytosol. RXN-21711, encoded by S_latissima_F_contig1728_4739_1.
Subsystem: cyanophycin metabolism

- CoA + acrylate + ATP → acryloyl-CoA + diphosphate + AMP in the cytosol. RXN-21753, encoded by (S_latissima_F_contig785_15740_1) or (S_latissima_F_contig1079_657_1).
Subsystem: acrylate degradation II

- valproyl-CoA + an oxidized electron-transfer flavoprotein + H+ → (2E)-2-propylpent-2-enoyl-CoA + a reduced electron-transfer flavoprotein in the cytosol. RXN-21765, encoded by S_latissima_F_contig1132_1108_1.
Subsystem: valproate beta-oxidation

- an O-(long-chain-acyl)-L-carnitine + CoA → a long-chain fatty acyl-CoA + L-carnitine in the cytosol. RXN-21778, encoded by (S_latissima_F_contig1601_4135_1) or (S_latissima_F_contig2748_8561_1) or (S_latissima_F_contig422_11468_1 and S_latissima_F_contig422_11467_1) or (S_latissima_F_contig422_11467_1) or (S_latissima_F_contig328_9895_1) or (S_latissima_F_contig422_11468_1).
- a long-chain fatty acyl-CoA + L-carnitine → an O-(long-chain-acyl)-L-carnitine + CoA in the cytosol. RXN-9918, encoded by (S_latissima_F_contig422_11468_1 and S_latissima_F_contig422_11467_1) or (S_latissima_F_contig1601_4135_1) or (S_latissima_F_contig422_11467_1) or (S_latissima_F_contig2748_8561_1) or (S_latissima_F_contig328_9895_1) or (S_latissima_F_contig422_11468_1).
Subsystem: mitochondrial L-carnitine shuttle

- UDP-α-D-galactose + α-D-GalNAc-(1→3)-α-D-GlcNAc-PP-Und → UDP + β-D-Gal-(1→3)-α-D-GalNAc-(1→3)-α-D-GlcNAc-PP-Und + H+ in the cytosol. RXN-21887, encoded by (S_latissima_F_contig988_17586_1) or (S_latissima_F_contig110_866_1) or (S_latissima_F_contig679_14601_1) or (S_latissima_F_contig988_17586_1 and S_latissima_F_contig988_17587_1) or (S_latissima_F_contig988_17587_1) or (S_latissima_F_contig667_14437_1).
Subsystem: Salmonella enterica serotype O:13 O antigen biosynthesis

- 3 GDP-α-D-mannose + P. gingivalis α-D-mannosyl-[allosaminyl]-phosphoglycerol-lipid A (penta-acylated) → P. gingivalis (α-D-mannosyl)4-[allosaminyl]-phosphoglycerol-lipid A (penta-acylated) + 3 GDP + 3 H+ in the cytosol. RXN-22257, encoded by S_latissima_F_contig1273_2065_1.
- 4 GDP-α-D-mannose + P. gingivalis uncapped core I-lipid A (penta-acylated) → P. gingivalis capped core I-lipid A (penta-acylated) + 4 GDP + 4 H+ in the cytosol. RXN-22259, encoded by S_latissima_F_contig1273_2065_1.
Subsystem: lipid A-core biosynthesis (P. gingivalis)

- a (3R)-3-hydroxyacyl-[acyl-carrier protein] + UDP-3-O-[(3R)-3-hydroxyacyl]-α-D-glucosamine → UDP-2-N,3-O-bis[(3R)-3-hydroxyacyl]-α-D-glucosamine + a soluble [acyl-carrier protein] + H+ in the cytosol. RXN-22482, encoded by predicted_SJ13427_vs_S-latissima_F_contig1448.
- a lipid A disaccharide + ATP → a lipid IVA + ADP + H+ in the cytosol. RXN-22485, encoded by S_latissima_F_contig967_17434_1.
Subsystem: lipid IVA biosynthesis (generic)

- 2-amino-2'-deoxy-N6-[(2S)-succino]adenylate → dZMP + fumarate in the cytosol. RXN-22497, encoded by (S_latissima_F_contig788_15759_1) or (S_latissima_F_contig788_15756_1 and S_latissima_F_contig788_15757_1) or (S_latissima_F_contig788_15758_1 and S_latissima_F_contig788_15756_1 and S_latissima_F_contig788_15757_1) or (S_latissima_F_contig788_15756_1).
- ATP + dZMP → dZDP + ADP in the cytosol. RXN-22498, encoded by (S_latissima_F_contig570_13475_1) or (S_latissima_F_contig855_16446_1) or (S_latissima_F_contig1864_5319_1) or (S_latissima_F_contig1864_5319_1 and S_latissima_F_contig855_16446_1).
Subsystem: dZTP biosynthesis

- inulobiose + H2O → 2 D-fructofuranose in the cytosol. RXN-22587, encoded by (S_latissima_F_contig218_6665_1) or (S_latissima_F_contig218_6664_1) or (S_latissima_F_contig1966_5776_1).
Subsystem: inulin degradation

- L-cysteine + fumarate → S-(2-succinyl)-L-cysteine in the cytosol. RXN-22606, no gene assigned.
Subsystem: S-(2-succinyl)-L-cysteine degradation

- crotonate + a soluble [acyl-carrier protein] + ATP → a crotonyl-[acp] + AMP + diphosphate in the cytosol. medium-chain fatty acid-CoA ligase, encoded by S_latissima_F_contig60_13812_1.
- (3R)-3-isocyanylbutanoate + a soluble [acyl-carrier protein] + ATP → a (3R)-3-isocyanylbutanoyl-[acp] + AMP + diphosphate in the cytosol. medium-chain fatty acid-CoA ligase, encoded by S_latissima_F_contig60_13812_1.
Subsystem: (3R)-N-[(2S)-1-hydroxy-6-[(3R)-3-isocyanobutanamido]hexan-2-yl]-3-isocyanobutanamide biosynthesis

- L-cysteine + a [TusA]-L-cysteine → L-alanine + a [TusA sulfur-carrier protein]-S-sulfanyl-L-cysteine in the cytosol. RXN-22700, encoded by (S_latissima_F_contig129_2185_1) or (S_latissima_F_contig1162_1297_1) or (S_latissima_F_contig1286_2155_1).
- a uridine34 in tRNA + a [tRNA-uridine 2-sulfurtransferase]-S-sulfanyl-L-cysteine + ATP + a reduced two electron carrier → a 2-thiouridine34 in tRNA + a [tRNA-uridine 2-sulfurtransferase]-L-cysteine + AMP + diphosphate + an oxidized electron carrier + H+ in the cytosol. RXN0-2023, encoded by S_latissima_F_contig83_16169_1.
Subsystem: tRNA-uridine 2-thiolation and selenation (bacteria)

- 2-hydroxy-4-oxobutane-1,2,4-tricarboxylate ⇌ pyruvate + oxaloacetate in the cytosol. 4-Hydroxy-4-carboxymethyl-2-oxoglutarate pyruvate-lyase, encoded by S_latissima_F_contig1131_1103_1.
Subsystem: protocatechuate degradation I (meta-cleavage pathway)

- 2-hydroxy-4-oxobutane-1,2,4-tricarboxylate ⇌ pyruvate + oxaloacetate in the cytosol. 4-Hydroxy-4-carboxymethyl-2-oxoglutarate pyruvate-lyase, encoded by S_latissima_F_contig1131_1103_1.
Subsystem: gallate degradation II

- 2-hydroxy-4-oxobutane-1,2,4-tricarboxylate ⇌ pyruvate + oxaloacetate in the cytosol. 4-Hydroxy-4-carboxymethyl-2-oxoglutarate pyruvate-lyase, encoded by S_latissima_F_contig1131_1103_1.
Subsystem: methylgallate degradation

- 2-hydroxy-4-oxobutane-1,2,4-tricarboxylate ⇌ pyruvate + oxaloacetate in the cytosol. 4-Hydroxy-4-carboxymethyl-2-oxoglutarate pyruvate-lyase, encoded by S_latissima_F_contig1131_1103_1.
Subsystem: gallate degradation I

- 3-oxopropanoate + CoA + NAD+ → acetyl-CoA + CO2 + NADH in the cytosol. 3-Oxopropanoate:NAD+ oxidoreductase (decarboxylating,, encoded by (S_latissima_F_contig172_4727_1) or (S_latissima_F_contig148_3448_1) or (S_latissima_F_contig26_8125_1).
- 3-hydroxypropanoyl-CoA + H2O → H+ + 3-hydroxypropanoate + CoA in the cytosol. rxn02261, encoded by (S_latissima_F_contig12_1552_1) or (S_latissima_F_contig1025_221_1).
Subsystem: propanoyl-CoA degradation II

- 3-oxopropanoate + CoA + NAD+ → acetyl-CoA + CO2 + NADH in the cytosol. 3-Oxopropanoate:NAD+ oxidoreductase (decarboxylating,, encoded by (S_latissima_F_contig172_4727_1) or (S_latissima_F_contig148_3448_1) or (S_latissima_F_contig26_8125_1).
Subsystem: beta-alanine degradation I

- 3-oxopropanoate + CoA + NAD+ → acetyl-CoA + CO2 + NADH in the cytosol. 3-Oxopropanoate:NAD+ oxidoreductase (decarboxylating,, encoded by (S_latissima_F_contig172_4727_1) or (S_latissima_F_contig148_3448_1) or (S_latissima_F_contig26_8125_1).
Subsystem: beta-alanine degradation II

- isoliquiritigenin → (2S)-liquiritigenin in the cytosol. flavanone lyase (decyclizing), encoded by (S_latissima_F_contig730_15181_1) or (S_latissima_F_contig528_13025_1) or (S_latissima_F_contig131_2370_1).
Subsystem: isoflavonoid biosynthesis I

- isoliquiritigenin → (2S)-liquiritigenin in the cytosol. flavanone lyase (decyclizing), encoded by (S_latissima_F_contig730_15181_1) or (S_latissima_F_contig528_13025_1) or (S_latissima_F_contig131_2370_1).
Subsystem: echinatin biosynthesis

- L-canavanine + H2O → H+ + L-canaline + urea in the cytosol. RXN-34, encoded by (S_latissima_F_contig570_13482_1) or (S_latissima_F_contig1382_2837_1) or (S_latissima_F_contig131_2360_1) or (S_latissima_F_contig20_5980_1) or (S_latissima_F_contig1327_2467_1) or (S_latissima_F_contig103_263_1) or (S_latissima_F_contig297_9140_1 and S_latissima_F_contig1894_5460_1).
Subsystem: canavanine degradation

- pyruvate + hydroxylamine → pyruvic oxime + H2O in the cytosol. RXN-3482, no gene assigned.
Subsystem: ammonia oxidation III

- a tetrahydrofolate + H2O → L-glutamate + 5,6,7,8-tetrahydrofolate in the cytosol. Folatepolyglutamate(n), encoded by S_latissima_F_contig1116_939_1.
Subsystem: glutamate removal from folates

- a long-chain fatty alcohol + dioxygen → a long-chain fatty aldehyde + hydrogen peroxide in the cytosol. RXN-4444, encoded by (S_latissima_F_contig497_12482_1 and S_latissima_F_contig1346_2563_1) or (S_latissima_F_contig288_8951_1) or (S_latissima_F_contig1346_2563_1) or (S_latissima_F_contig497_12482_1).
Subsystem: alkane oxidation

- S-adenosyl-L-methionine + (R)-norcoclaurine → H+ + S-adenosyl-L-homocysteine + (R)-coclaurine in the cytosol. (RS)-norcoclaurine 6-O-methyltransferase, encoded by S_latissima_F_contig1145_1191_1.
Subsystem: crotonosine biosynthesis

- chlorophyllide a2 + NADPH + H+ → chlorophyllide a + NADP+ in the cytosol. chlorophyllide-a:NADP+ oxidoreductase, encoded by S_latissima_F_contig665_14406_1.
Subsystem: bacteriochlorophyll c biosynthesis

- chlorophyllide a2 + NADPH + H+ → chlorophyllide a + NADP+ in the cytosol. chlorophyllide-a:NADP+ oxidoreductase, encoded by S_latissima_F_contig665_14406_1.
- bacteriochlorophyllide a + geranylgeranyl diphosphate + H+ → geranylgeranyl bacteriochlorophyllide a + diphosphate in the cytosol. RXN-8788, encoded by S_latissima_F_contig441_11810_1.
Subsystem: bacteriochlorophyll a biosynthesis

- chlorophyllide a2 + NADPH + H+ → chlorophyllide a + NADP+ in the cytosol. chlorophyllide-a:NADP+ oxidoreductase, encoded by S_latissima_F_contig665_14406_1.
Subsystem: bacteriochlorophyll d biosynthesis

- chlorophyllide a2 + NADPH + H+ → chlorophyllide a + NADP+ in the cytosol. chlorophyllide-a:NADP+ oxidoreductase, encoded by S_latissima_F_contig665_14406_1.
Subsystem: bacteriochlorophyll e biosynthesis

- chlorophyllide a2 + NADPH + H+ → chlorophyllide a + NADP+ in the cytosol. chlorophyllide-a:NADP+ oxidoreductase, encoded by S_latissima_F_contig665_14406_1.
- chlorophyllide a + phytyl diphosphate + H+ ⇌ chlorophyll a + diphosphate in the cytosol. chlorophyllide-a:phytyl-diphosphate phytyltransferase, encoded by S_latissima_F_contig441_11810_1.
Subsystem: chlorophyll a biosynthesis I

- chlorophyllide a2 + NADPH + H+ → chlorophyllide a + NADP+ in the cytosol. chlorophyllide-a:NADP+ oxidoreductase, encoded by S_latissima_F_contig665_14406_1.
- H+ + chlorophyllide a + geranylgeranyl diphosphate → geranylgeranyl chlorophyll a + diphosphate in the cytosol. RXN-7663, encoded by (S_latissima_F_contig441_11810_1) or (S_latissima_F_contig312_9550_1).
Subsystem: chlorophyll a biosynthesis II

- a 1,2-diacyl-sn-glycerol + CDP-choline ⇌ a phosphatidylcholine + CMP + H+ in the cytosol. diacylglycerol cholinephosphotransferase, encoded by (S_latissima_F_contig1011_137_1) or (S_latissima_F_contig1534_3744_1) or (S_latissima_F_contig760_15456_1).
Subsystem: phosphatidylcholine resynthesis via glycerophosphocholine

- a 1,2-diacyl-sn-glycerol + CDP-choline ⇌ a phosphatidylcholine + CMP + H+ in the cytosol. diacylglycerol cholinephosphotransferase, encoded by (S_latissima_F_contig1011_137_1) or (S_latissima_F_contig1534_3744_1) or (S_latissima_F_contig760_15456_1).
Subsystem: diacylglycerol biosynthesis (PUFA enrichment in oilseed)

- β-nicotinamide D-ribonucleotide + H2O → 1-(β-D ribofuranosyl)nicotinamide + phosphate in the cytosol. Nicotinamide ribonucleotide phosphohydrolase, encoded by (S_latissima_F_contig84_16273_1) or (S_latissima_F_contig1091_743_1) or (S_latissima_F_contig250_7869_1) or (S_latissima_F_contig1008_85_1) or (S_latissima_F_contig91_16911_1 and S_latissima_F_contig91_16912_1) or (S_latissima_F_contig1232_1802_1 and S_latissima_F_contig962_17386_1) or (S_latissima_F_contig250_7869_1 and S_latissima_F_contig250_7870_1).
Subsystem: NAD salvage pathway III (to nicotinamide riboside)

- 3-hydroxypropanoyl-CoA + H2O → H+ + 3-hydroxypropanoate + CoA in the cytosol. rxn02261, encoded by (S_latissima_F_contig12_1552_1) or (S_latissima_F_contig1025_221_1).
- 3-oxopropanoate + CoA + NAD(P)+ → acetyl-CoA + CO2 + NAD(P)H in the cytosol. 3-Oxopropanoate:NAD+ oxidoreductase (decarboxylating,, encoded by (S_latissima_F_contig148_3448_1) or (S_latissima_F_contig26_8125_1) or (S_latissima_F_contig172_4727_1).
Subsystem: acrylate degradation

- 4-aminobutanal ⇌ 1-pyrroline + H2O in the cytosol. rxn05118, no gene assigned.
Subsystem: putrescine degradation IV

- 2-oxosuccinamate + H2O → oxaloacetate + ammonium in the cytosol. 2-Oxosuccinamate amidohydrolase, encoded by (S_latissima_F_contig764_15504_1) or (S_latissima_F_contig1574_3952_1) or (S_latissima_F_contig1055_483_1) or (S_latissima_F_contig1123_1019_1).
Subsystem: L-asparagine degradation II

- benzoyl-CoA + benzyl alcohol → benzylbenzoate + CoA in the cytosol. benzoyl-CoA:benzyl alcohol O-benzoyltransferase, encoded by S_latissima_F_contig125_1890_1.
Subsystem: volatile benzenoid biosynthesis I (ester formation)

- benzoyl-CoA + benzyl alcohol → benzylbenzoate + CoA in the cytosol. benzoyl-CoA:benzyl alcohol O-benzoyltransferase, encoded by S_latissima_F_contig125_1890_1.
Subsystem: volatile esters biosynthesis (during fruit ripening)

- benzoyl-CoA + benzyl alcohol → benzylbenzoate + CoA in the cytosol. benzoyl-CoA:benzyl alcohol O-benzoyltransferase, encoded by S_latissima_F_contig125_1890_1.
Subsystem: salicortin biosynthesis

- benzoyl-CoA + benzyl alcohol → benzylbenzoate + CoA in the cytosol. benzoyl-CoA:benzyl alcohol O-benzoyltransferase, encoded by S_latissima_F_contig125_1890_1.
Subsystem: benzoate biosynthesis I (CoA-dependent, beta-oxidative)

- 9'-cis-neoxanthin + dioxygen → 2-cis,4-trans-xanthoxin + (3S,5R,6R)-3,5-dihydroxy-6,7-didehydro-5,6-dihydro-12'-apo-β-caroten-12'-al in the cytosol. 9-cis-epoxycarotenoid dioxygenase, encoded by S_latissima_F_contig714_15007_1.
Subsystem: abscisic acid biosynthesis

- S-adenosyl-L-methionine + a [phospholipid]-oleate → a [phospholipid]-9,10-methyleneoctadecanoate + S-adenosyl-L-homocysteine + H+ in the cytosol. RXN-7421, encoded by S_latissima_F_contig119_1491_1.
Subsystem: sterculate biosynthesis